Organism: Gymnodraco acuticeps. Proteins placed by automatic annotation (unreviewed entries).

Sub-pathway: (S)-lactate from pyruvate
Step 1 of 1: L-lactate dehydrogenase (EC 1.1.1.27). Genes: ldha (A0A6P8U4L8), ldhba (A0A6P8U9U1), ldhbb (A0A6P8UCR2)
  (S)-lactate + NAD(+) = pyruvate + NADH + H(+) [RHEA:23444]

Pathway: pyruvate fermentation to lactate (fermentation) in Gymnodraco acuticeps.
